Organism: Lotus japonicus
Source: MapMan bin assignment (MapMan store resource 543)

Assembly GTPase (1):
lotjagi3g1v0470900

Factor (1):
lotjagi5g1v0065800

Factor (1):
lotjagi1g1v0478200

Regulatory GTPase (1):
lotjagi1g1v0645600

Factor (2):
lotjagi1g1v0167500, lotjagi4g1v0306500

RRNA methyltransferase (1):
lotjagi6g1v0141300

Factor (1):
lotjagi4g1v0430200

Assembly factor (1):
lotjagi2g1v0168500

MapMan bin: Protein biosynthesis > ribosome biogenesis > large ribosomal subunit (LSU) > LSU processome > 60S ribosomal subunit cytoplasmic maturation
Identifier: 17.1.2.2.3
Parent bin: Protein biosynthesis > ribosome biogenesis > large ribosomal subunit (LSU) > LSU processome
Child terms with annotated genes: Protein biosynthesis > ribosome biogenesis > large ribosomal subunit (LSU) > LSU processome > 60S ribosomal subunit cytoplasmic maturation > ribosome assembly GTPase (LSG1) (1); Protein biosynthesis > ribosome biogenesis > large ribosomal subunit (LSU) > LSU processome > 60S ribosomal subunit cytoplasmic maturation > maturation factor (REIL) (1); Protein biosynthesis > ribosome biogenesis > large ribosomal subunit (LSU) > LSU processome > 60S ribosomal subunit cytoplasmic maturation > maturation factor (NSA2) (1); Protein biosynthesis > ribosome biogenesis > large ribosomal subunit (LSU) > LSU processome > 60S ribosomal subunit cytoplasmic maturation > regulatory GTPase (EFL1) (1); Protein biosynthesis > ribosome biogenesis > large ribosomal subunit (LSU) > LSU processome > 60S ribosomal subunit cytoplasmic maturation > maturation factor (Sdo1) (2); Protein biosynthesis > ribosome biogenesis > large ribosomal subunit (LSU) > LSU processome > 60S ribosomal subunit cytoplasmic maturation > rRNA methyltransferase (NOP2) (1); Protein biosynthesis > ribosome biogenesis > large ribosomal subunit (LSU) > LSU processome > 60S ribosomal subunit cytoplasmic maturation > maturation factor (GDP1) (1); Protein biosynthesis > ribosome biogenesis > large ribosomal subunit (LSU) > LSU processome > 60S ribosomal subunit cytoplasmic maturation > ribosome assembly factor (eIF6) (1)
